L-arginine biosynthesis in Flavobacterium agri

Class: Amino-acid biosynthesis. Proteins placed by automatic annotation (unreviewed entries).

Sub-pathway: N(2)-acetyl-L-ornithine from L-glutamate
Step 2 of 4: acetylglutamate kinase (EC 2.7.2.8). Genes: argB (HZF10_16640, A0A7Y9C7N3)
  N-acetyl-L-glutamate + ATP = N-acetyl-L-glutamyl 5-phosphate + ADP [RHEA:14629]
Step 3 of 4: N-acetyl-gamma-glutamyl-phosphate reductase (EC 1.2.1.38). Genes: argC (HZF10_16625, A0A7Y9C6Q2)
  N-acetyl-L-glutamate 5-semialdehyde + phosphate + NADP(+) = N-acetyl-L-glutamyl 5-phosphate + NADPH + H(+) [RHEA:21588]

Sub-pathway: carbamoyl phosphate from bicarbonate
Step 1 of 1: carbamoyl-phosphate synthase (glutamine-hydrolyzing) (EC 6.3.5.5). Genes: carA (HZF10_08015, A0A7Y8Y1G2)
  hydrogencarbonate + L-glutamine + 2 ATP + H2O = carbamoyl phosphate + L-glutamate + 2 ADP + phosphate + 2 H(+) [RHEA:18633]
  L-glutamine + H2O = L-glutamate + NH4(+) [RHEA:15889]

Sub-pathway: L-arginine from L-ornithine and carbamoyl phosphate
Step 3 of 3: argininosuccinate lyase (EC 4.3.2.1). Genes: argH (HZF10_16650, A0A7Y8Y504)
  2-(N(omega)-L-arginino)succinate = fumarate + L-arginine [RHEA:24020]

Not placed at a step:
Member: N-succinylornithine carbamoyltransferase (EC 2.1.3.11). Genes: argF' (HZF10_16635, A0A7Y9C8J7)
  N(2)-succinyl-L-ornithine + carbamoyl phosphate = N(2)-succinyl-L-citrulline + phosphate + H(+) [RHEA:25884]
Other members. Genes: HZF10_16620 (A0A7Y9C6X0)
